Clusters of the STRING functional association network
Organism: Arachis hypogaea
Each line gives the genes, then the name.

Ahy_B10g101312, Ahy_B10g106053, Ahy_B06g084479, Ahy_B01g055138, Ahy_A09g046626, Ahy_A07g035393, Ahy_A06g028204, Ahy_A06g030365, Ahy_A04g017937, Ahy_A01g003272 -> Respiratory chain complex III, and Mitochondrial respiratory chain complex IV
Ahy_B10g101312, Ahy_B10g106053, Ahy_A09g046626, Ahy_A06g028204, Ahy_A06g030365 -> Mitochondrial electron transport, ubiquinol to cytochrome c
Ahy_B07g086174, Ahy_B06g083286, Ahy_B01g053240, Ahy_A10g050758, Ahy_A06g029452, Ahy_A01g004046 -> Mitochondrial electron transport, ubiquinol to cytochrome c, and Cytochrome c oxidase, subunit VIa
Ahy_B05g079756, Ahy_B04g073659, Ahy_B03g066959, Ahy_A07g036428, Ahy_A02g008876 -> Respiratory chain complex IV, and Cytochrome b6-f complex iron-sulfur subunit
Ahy_B10g105650, Ahy_B08g091052, Ahy_A08g039704, Ahy_A01g001428, Ahy_A01g003814 -> Mixed, incl. Cytochrome b6-f complex iron-sulfur subunit, and Acetyl-CoA biotin carboxyl carrier
A0A444WW28, Ahy_B08g091606, Ahy_A07g034994, Ahy_A06g027976, Ahy_A05g025791 -> Mixed, incl. Uncharacterized protein At4g37920-like, and NADH-quinone oxidoreductase, subunit D
Ahy_B10g102659, Ahy_B09g096431, Ahy_B09g097265, Ahy_B09g097858, Ahy_B08g091341, Ahy_B05g075765, Ahy_B05g075862, Ahy_B04g070631, Ahy_B03g063971, Ahy_B03g065009, Ahy_B01g054106, Ahy_B01g054189, Ahy_A10g048833, Ahy_A10g049685, Ahy_A09g043806, Ahy_A09g045488, Ahy_A07g031498, Ahy_A07g032133, Ahy_A06g026091, Ahy_A06g028230, Ahy_A05g024028, Ahy_A03g012780, Ahy_A03g015468 -> Quinone binding, and NADH:ubiquinone oxidoreductase
Ahy_B09g096431, Ahy_B09g097858, Ahy_B05g075765, Ahy_B05g075862, Ahy_B03g063971, Ahy_B03g065009, Ahy_B01g054106, Ahy_B01g054189, Ahy_A09g045488, Ahy_A07g031498, Ahy_A07g032133, Ahy_A06g026091, Ahy_A06g028230, Ahy_A05g024028, Ahy_A03g012780 -> Mixed, incl. Electron transport coupled proton transport, and NAD(P)H-quinone oxidoreductase subunit D/H
Ahy_B09g096431, Ahy_B09g097858, Ahy_B05g075765, Ahy_B05g075862, Ahy_B03g063971, Ahy_B03g065009, Ahy_A07g032133, Ahy_A06g026091, Ahy_A06g028230, Ahy_A05g024028 -> Mixed, incl. Electron transport coupled proton transport, and NADH:ubiquinone oxidoreductase
Ahy_B09g096431, Ahy_B09g097858, Ahy_B03g065009, Ahy_A06g026091, Ahy_A06g028230 -> Mixed, incl. NADH:ubiquinone oxidoreductase, 30kDa subunit, conserved site, and NADH-quinone oxidoreductase, chain 5-like
Ahy_B01g054106, Ahy_B01g054189, Ahy_A09g045488, Ahy_A07g031498, Ahy_A03g012780 -> Mixed, incl. Uncharacterized protein At4g37920-like, and NADH-ubiquinone oxidoreductase, 20 Kd subunit
Ahy_B05g078324, Ahy_B04g070242, Ahy_B03g065110, Ahy_B01g055091, Ahy_A09g042846 -> Abscission, and Structural constituent of cytoskeleton
A0A444WRN4, Ahy_B10g101702, Ahy_B10g103903, Ahy_B09g095250, Ahy_B08g092740, Ahy_A06g026658, Ahy_B06g083542, Ahy_B06g085385, Ahy_B06g086132, Ahy_B05g079303, Ahy_B04g069612, Ahy_B04g070503, Ahy_B03g061818, Ahy_A03g010330, Ahy_B03g064011, Ahy_B03g066122, Ahy_B02g060357, Ahy_B01g053128, Ahy_B01g053758, Ahy_B01g056262, Ahy_B01g056633, Ahy_A10g049234, Ahy_A10g050496, Ahy_A09g043517, Ahy_A09g046127, Ahy_A07g032499, Ahy_A06g027044, Ahy_A03g010167, Ahy_A03g017037, Ahy_A02g007784, Ahy_A01g000220, Ahy_A01g002838, Ahy_A01g004448 -> NADH dehydrogenase complex, and Galactonolactone dehydrogenase
A0A444WRN4, Ahy_B09g095250, Ahy_B08g092740, Ahy_A06g026658, Ahy_B06g083542, Ahy_B06g086132, Ahy_B05g079303, Ahy_B04g069612, Ahy_B03g061818, Ahy_A03g010330, Ahy_B03g064011, Ahy_B03g066122, Ahy_B02g060357, Ahy_B01g053758, Ahy_B01g056262, Ahy_B01g056633, Ahy_A10g049234, Ahy_A10g050496, Ahy_A09g043517, Ahy_A09g046127, Ahy_A07g032499, Ahy_A06g027044, Ahy_A03g010167, Ahy_A03g017037, Ahy_A02g007784, Ahy_A01g000220, Ahy_A01g002838, Ahy_A01g004448 -> NADH dehydrogenase complex, and Galactonolactone dehydrogenase
A0A444WRN4, Ahy_B09g095250, Ahy_B08g092740, Ahy_A06g026658, Ahy_B06g083542, Ahy_B06g086132, Ahy_B05g079303, Ahy_B04g069612, Ahy_B03g061818, Ahy_A03g010330, Ahy_B03g064011, Ahy_B03g066122, Ahy_B02g060357, Ahy_B01g053758, Ahy_B01g056262, Ahy_B01g056633, Ahy_A10g049234, Ahy_A09g043517, Ahy_A09g046127, Ahy_A03g010167, Ahy_A03g017037, Ahy_A01g000220, Ahy_A01g002838 -> Gamma carbonic anhydrase-like, and NADH dehydrogenase complex
A0A444WRN4, Ahy_B09g095250, Ahy_B06g083542, Ahy_B05g079303, Ahy_B04g069612, Ahy_B03g061818, Ahy_A03g010330, Ahy_B03g064011, Ahy_B01g053758, Ahy_B01g056262, Ahy_B01g056633, Ahy_A10g049234, Ahy_A09g043517, Ahy_A09g046127, Ahy_A03g017037, Ahy_A01g000220, Ahy_A01g002838 -> Mixed, incl. Gamma carbonic anhydrase-like, and Putative NADH dehydrogenase [ubiquinone] 1 beta subcomplex subunit 8, mitochondrial
A0A444WRN4, Ahy_B09g095250, Ahy_B06g083542, Ahy_B04g069612, Ahy_A03g010330, Ahy_B03g064011, Ahy_B01g056262, Ahy_A10g049234, Ahy_A01g000220, Ahy_A01g002838 -> Mixed, incl. Gamma carbonic anhydrase-like, and NADH-ubiquinone oxidoreductase complex I, 21 kDa subunit
Ahy_B09g095250, Ahy_B04g069612, Ahy_A03g010330, Ahy_B03g064011, Ahy_B01g056262 -> Mixed, incl. NADH-ubiquinone oxidoreductase complex I, 21 kDa subunit, and Gamma carbonic anhydrase-like
Ahy_B01g053758, Ahy_B01g056633, Ahy_A09g043517, Ahy_A09g046127, Ahy_A03g017037 -> Mixed, incl. Putative NADH dehydrogenase [ubiquinone] 1 beta subcomplex subunit 8, mitochondrial, and At2g27730-like
A0A444WPC6, Ahy_B06g081429, Ahy_B06g084221, Ahy_B02g060954, Ahy_B01g055663, Ahy_A10g050757, Ahy_A09g042246, Ahy_A06g029215, Ahy_A05g021967, Ahy_A05g023586, Ahy_A05g025222 -> Tubulin, and Actin/actin-like conserved site
Ahy_B09g095521, Ahy_B06g085075, Ahy_B06g085269, Ahy_B05g079355, Ahy_B04g069056, Ahy_B04g069384, Ahy_B04g069385, Ahy_B04g069386, Ahy_B03g067778, Ahy_B03g068325, Ahy_B01g054601, Ahy_A10g048921, Ahy_A08g038749, Ahy_A07g031526, Ahy_A07g033220, Ahy_A06g030150, Ahy_A05g022733, Ahy_A04g021540, Ahy_A03g016273, Ahy_A02g009995, Ahy_A01g002127 -> Mixed, incl. Mitochondrial respiratory chain complex I assembly, and Peptidase, FtsH
Ahy_B09g095521, Ahy_B06g085269, Ahy_B04g069056, Ahy_B04g069384, Ahy_B04g069386, Ahy_B03g067778, Ahy_B03g068325, Ahy_B01g054601, Ahy_A10g048921, Ahy_A08g038749, Ahy_A07g031526, Ahy_A05g022733, Ahy_A04g021540, Ahy_A03g016273, Ahy_A02g009995, Ahy_A01g002127 -> Mitochondrial respiratory chain complex I assembly, and Peptidase, FtsH
Ahy_B09g095521, Ahy_B04g069056, Ahy_B04g069384, Ahy_B04g069386, Ahy_B03g067778, Ahy_B03g068325, Ahy_A07g031526, Ahy_A04g021540, Ahy_A03g016273, Ahy_A02g009995 -> Mixed, incl. MTH938-like superfamily, and Protein arginine methyltransferase NDUFAF7
Ahy_B09g095521, Ahy_B04g069056, Ahy_B04g069384, Ahy_B03g068325, Ahy_A03g016273 -> Mixed, incl. MTH938-like superfamily, and Protein arginine methyltransferase NDUFAF7
A0A444WPC6, Ahy_B06g084221, Ahy_A10g050757, Ahy_A09g042246, Ahy_A05g021967 -> Alpha tubulin, and Tubulin/FtsZ family, GTPase domain
Ahy_B04g069386, Ahy_B03g067778, Ahy_A07g031526, Ahy_A04g021540, Ahy_A02g009995 -> Mixed, incl. MTH938-like superfamily, and Protein arginine methyltransferase NDUFAF7
Ahy_B06g085075, Ahy_B05g079355, Ahy_B04g069385, Ahy_A07g033220, Ahy_A06g030150 -> Peptidase, FtsH, and m-AAA complex
A0A444WVJ1, Ahy_B10g100981, Ahy_B10g101149, Ahy_B10g101148, Ahy_B10g105924, Ahy_B09g095683, Ahy_B07g088552, Ahy_B07g088640, Ahy_B06g083806, Ahy_B03g067858, Ahy_B02g060568, Ahy_B02g060578, Ahy_B01g052172, Ahy_A10g047316, Ahy_A10g051032, Ahy_A09g045709, Ahy_A09g045704, Ahy_A06g028880, Ahy_A05g021810, Ahy_A04g017347, Ahy_A02g007504 -> RPM1-interacting protein 4/NOI4, and NB-ARC
A0A444WVJ1, Ahy_B10g100981, Ahy_B10g101149, Ahy_B10g101148, Ahy_B10g105924, Ahy_B09g095683, Ahy_B03g067858, Ahy_B02g060578, Ahy_B01g052172, Ahy_A10g047316, Ahy_A10g051032, Ahy_A09g045709, Ahy_A09g045704, Ahy_A06g028880, Ahy_A05g021810, Ahy_A02g007504 -> RPM1-interacting protein 4/NOI4, and NB-ARC
A0A444WVJ1, Ahy_B10g100981, Ahy_B10g105924, Ahy_B09g095683, Ahy_B03g067858, Ahy_A10g051032, Ahy_A09g045709, Ahy_A09g045704, Ahy_A06g028880, Ahy_A05g021810, Ahy_A02g007504 -> Mixed, incl. RPM1-interacting protein 4/NOI4, and Virus X resistance protein-like, coiled-coil domain
A0A444WVJ1, Ahy_B09g095683, Ahy_A10g051032, Ahy_A09g045709, Ahy_A06g028880 -> RPM1-interacting protein 4/NOI4, and Virus X resistance protein-like, coiled-coil domain
psbJ, psbE, psbH, A0A444WMX1, A0A444WQ31, A0A444WQJ4, Ahy_B10g101278, Ahy_B10g102423, Ahy_A10g049736, Ahy_B09g096662, Ahy_B09g097833, Ahy_B07g088731, Ahy_B07g088876, Ahy_B05g073817, Ahy_B05g076661, Ahy_B05g077708, Ahy_B04g073409, Ahy_B02g057923, Ahy_B02g057939, Ahy_B02g059672, Ahy_B01g052213, Ahy_A09g043146, Ahy_A09g044990, Ahy_A09g046528, Ahy_A08g038324, Ahy_A08g039352, Ahy_A08g040185, Ahy_A07g031238, Ahy_A07g031437, Ahy_A07g031594, Ahy_A07g035023, Ahy_A07g035371, Ahy_A07g035854, Ahy_A07g035864, Ahy_A06g029871, Ahy_A05g021819, Ahy_A05g023274, Ahy_A05g023505, Ahy_A05g024026, Ahy_A04g018369, Ahy_A04g018813, Ahy_A04g020154, Ahy_A03g013530, Ahy_A03g013523, Ahy_A03g013590, Ahy_A03g013895, Ahy_A03g015164, Ahy_A02g006766, Ahy_A02g009518, Ahy_A01g002247, Ahy_A01g003168, Ahy_A01g004372, Ahy_A01g004653 -> Photosystem II
psbJ, psbE, psbH, A0A444WMX1, A0A444WQ31, A0A444WQJ4, Ahy_B10g101278, Ahy_B10g102423, Ahy_A10g049736, Ahy_B09g096662, Ahy_B07g088731, Ahy_B07g088876, Ahy_B05g073817, Ahy_B05g076661, Ahy_B04g073409, Ahy_B02g057923, Ahy_B02g057939, Ahy_B01g052213, Ahy_A09g043146, Ahy_A09g046528, Ahy_A08g039352, Ahy_A08g040185, Ahy_A07g031437, Ahy_A07g035023, Ahy_A07g035371, Ahy_A07g035854, Ahy_A07g035864, Ahy_A06g029871, Ahy_A05g021819, Ahy_A05g023274, Ahy_A05g023505, Ahy_A04g018813, Ahy_A03g013530, Ahy_A03g013523, Ahy_A03g013895, Ahy_A03g015164, Ahy_A02g006766, Ahy_A02g009518, Ahy_A01g002247, Ahy_A01g003168, Ahy_A01g004653 -> Photosystem II
psbJ, psbE, psbH, A0A444WMX1, A0A444WQ31, A0A444WQJ4, Ahy_B10g102423, Ahy_B05g076661, Ahy_B04g073409, Ahy_B02g057939, Ahy_B01g052213, Ahy_A09g043146, Ahy_A09g046528, Ahy_A08g039352, Ahy_A07g035854, Ahy_A07g035864, Ahy_A06g029871, Ahy_A05g023505, Ahy_A04g018813, Ahy_A03g013530, Ahy_A03g013523, Ahy_A01g002247, Ahy_A01g003168 -> Photosystem II reaction center, and Electron transporter, transferring electrons within the cyclic electron transport pathway of photosynthesis activity
psbJ, psbE, psbH, A0A444WQJ4, Ahy_B04g073409, Ahy_B01g052213, Ahy_A06g029871, Ahy_A05g023505 -> Photosystem II reaction center, and Photosystem II PsbO, manganese-stabilising
A0A444WMX1, A0A444WQ31, Ahy_B10g102423, Ahy_B05g076661, Ahy_B02g057939, Ahy_A09g043146, Ahy_A09g046528, Ahy_A07g035854, Ahy_A04g018813, Ahy_A03g013523, Ahy_A01g003168 -> Mixed, incl. Photosystem II reaction center, and Photosystem II PsbX
A0A444WMX1, Ahy_B10g102423, Ahy_B02g057939, Ahy_A07g035854, Ahy_A03g013523, Ahy_A01g003168 -> Photosystem II reaction center, and Photosystem II PsbX
A0A444WQ31, Ahy_B05g076661, Ahy_A09g043146, Ahy_A09g046528, Ahy_A04g018813 -> Mixed, incl. Photosystem II cytochrome b559, alpha subunit, and Photosystem II CP43 reaction centre protein superfamily
Ahy_B10g101278, Ahy_A10g049736, Ahy_B09g096662, Ahy_B07g088731, Ahy_B07g088876, Ahy_B05g073817, Ahy_B02g057923, Ahy_A08g040185, Ahy_A07g031437, Ahy_A07g035023, Ahy_A07g035371, Ahy_A05g021819, Ahy_A05g023274, Ahy_A03g013895, Ahy_A03g015164, Ahy_A02g006766, Ahy_A02g009518, Ahy_A01g004653 -> Photosynthesis, light harvesting in photosystem I, and Photosystem II PsbO, manganese-stabilising
Ahy_B10g101278, Ahy_B09g096662, Ahy_A08g040185, Ahy_A05g021819, Ahy_A02g006766 -> Chlorophyll A-B binding protein, plant and chromista
